L-lysine degradation via saccharopine pathway in Maribacter litoralis

Class: Amino-acid degradation. Proteins placed by automatic annotation (unreviewed entries).

Sub-pathway: glutaryl-CoA from L-lysine
Step 6 of 6: dihydrolipoyllysine-residue succinyltransferase (EC 2.3.1.61). Genes: sucB (MARI151_30375, A0A653SQY5)
  N(6)-[(R)-dihydrolipoyl]-L-lysyl-[protein] + succinyl-CoA = N(6)-[(R)-S(8)-succinyldihydrolipoyl]-L-lysyl-[protein] + CoA [RHEA:15213]
